# Atrazine degradation - Isoptericola dokdonensis
KEGG pathway ido00791
Organism: Isoptericola dokdonensis (Prokaryotes > Bacteria > Actinomycetota > Isoptericola)
Genes are placed on KEGG's reference pathway by orthology. The organism may not use every step.
Class: Metabolism > Xenobiotics biodegradation and metabolism

[Reactions]
Urea => CO2. Urea + H2O <=> CO2 + 2 Ammonia (R00131, EC 3.5.1.5). Catalysed by urease subunit alpha: ureC (I598_1577); urease subunit beta: ureB (I598_1576); urease subunit gamma: ureA1 (I598_1575).
Urea => Urea-1-carboxylate. ATP + Urea + HCO3- <=> ADP + Orthophosphate + Urea-1-carboxylate (R00774, EC 6.3.4.6). Catalysed by urea/guanidine carboxylase: accA1_2 (I598_2366).
Urea-1-carboxylate => CO2. Urea-1-carboxylate + H2O <=> 2 CO2 + 2 Ammonia (R00005, EC 3.5.1.54). Catalysed by allophanate hydrolase: atzF (I598_2367).
Urea => HCO3-. Urea + 2 H2O <=> HCO3- + 2 Ammonia (R13420, EC 3.5.1.5). Catalysed by urease subunit alpha: ureC; urease subunit beta: ureB; urease subunit gamma: ureA1.
ATP + Guanidine + HCO3- <=> ADP + Orthophosphate + Carboxyguanidine (R13626, EC 6.3.4.26). Catalysed by urea/guanidine carboxylase: accA1_2.
Carboxyguanidine + H2O <=> Urea-1-carboxylate + Ammonia (R13628, EC 3.5.1.140). Catalysed by carboxyguanidine deiminase: I598_2364; carboxyguanidine deiminase: I598_2365.

[Compounds on the reference map, across all species]
CO2; Urea; HCO3-; Urea-1-carboxylate; Cyanamide; Atrazine; Hydroxyatrazine; N-Isopropylammelide; Cyanuric acid; Biuret; Deisopropylatrazine; Deisopropylhydroxyatrazine; N-Ethylammelide; Deethylatrazine; Deisopropyldeethylatrazine; Ammeline; Ammelide; 2-Chloro-4-hydroxy-6-amino-1,3,5-triazine; Melamine; Cyromazine; N-Cyclopropylammeline; N-Cyclopropylammelide; Guanidine; 1-Carboxybiuret; Urea-1,3-dicarboxylate; Guanylurea; Carboxyguanidine; Triuret
